Starch and sucrose metabolism - Blastomyces gilchristii
KEGG pathway bgh00500
Organism: Blastomyces gilchristii (Eukaryotes > Fungi > Ascomycetes > Eurotiomycetes)
The steps and any description are KEGG's general ones. This genome's genes are matched to them by orthology.
Class: Metabolism > Carbohydrate metabolism

## Glycogen biosynthesis, glucose-1P => glycogen/starch (module M00854, complete in this genome)
Step 1: D-Glucose 1-phosphate => UDP-glucose. UTP + D-Glucose 1-phosphate <=> Diphosphate + UDP-glucose (R00289, EC 2.7.7.9). Catalysed by UTP--glucose-1-phosphate uridylyltransferase: BDBG_04728.
Step 2: UDP-glucose => Amylose. UDP-glucose + Amylose <=> UDP + Amylose (R00292, EC 2.4.1.11). Catalysed by glycogen synthase: BDBG_01509; glycogenin: BDBG_17111.
Step 3: From the substrate of step 1: D-Glucose 1-phosphate => ADP-glucose. Reaction R00948. No gene is listed for this step.
Step 4: ADP-glucose => Amylose. Reaction R02421. No gene is listed for this step.
Step 5: Amylose <=> Starch (R02110, EC 2.4.1.18). Catalysed by 1,4-alpha-glucan branching enzyme: BDBG_09208.

## Glycogen degradation, glycogen => glucose-6P (module M00855, complete in this genome)
Step 1: Starch => D-Glucose 1-phosphate. Starch + Orthophosphate <=> Amylose + D-Glucose 1-phosphate (R02111, EC 2.4.1.1). Catalysed by glycogen phosphorylase: BDBG_03798; glycogen debranching enzyme: BDBG_03414.
Step 2: D-Glucose 1-phosphate <=> D-Glucose 6-phosphate (R08639, EC 5.4.2.2). Catalysed by phosphoglucomutase: BDBG_05111, BDBG_17354.

## Further reactions
* D-Glucose => D-Glucose 6-phosphate. ATP + D-Glucose <=> ADP + D-Glucose 6-phosphate (R00299, EC 2.7.1.1). Catalysed by hexokinase: BDBG_05425, BDBG_06922, BDBG_07036.
* alpha,alpha-Trehalose => D-Glucose. alpha,alpha-Trehalose + H2O <=> 2 D-Glucose (R00010, EC 3.2.1.28). Catalysed by alpha,alpha-trehalase: BDBG_02614, BDBG_04920.
* D-Glucose 6-phosphate <=> D-Fructose 6-phosphate (R00771, EC 5.3.1.9). Catalysed by glucose-6-phosphate isomerase: BDBG_06977.
* UDP-glucose + D-Glucose 6-phosphate => alpha,alpha'-Trehalose 6-phosphate. UDP-glucose + alpha-D-Glucose 6-phosphate <=> UDP + alpha,alpha'-Trehalose 6-phosphate (R02737, EC 2.4.1.15). Catalysed by trehalose 6-phosphate synthase: BDBG_00326; trehalose 6-phosphate synthase/phosphatase: BDBG_08960.
* alpha,alpha'-Trehalose 6-phosphate => alpha,alpha-Trehalose. alpha,alpha'-Trehalose 6-phosphate + H2O <=> alpha,alpha-Trehalose + Orthophosphate (R02778, EC 3.1.3.12). Catalysed by trehalose 6-phosphate synthase/phosphatase: BDBG_08960.
* Cellobiose => D-Glucose. Cellobiose + H2O <=> 2 D-Glucose (R00306, EC 3.2.1.21). Catalysed by beta-glucosidase: BDBG_08423; beta-glucosidase: BDBG_05018, BDBG_05337, BDBG_02083.
* Cellodextrin => Cellobiose + D-Glucose. Cellodextrin + (n-2) H2O <=> (n-2) D-Glucose + Cellobiose (R02887, EC 3.2.1.21). Catalysed by beta-glucosidase: BDBG_08423; beta-glucosidase: BDBG_05018, BDBG_05337, BDBG_02083.
* ADP-glucose => D-Glucose 1-phosphate. ADP-glucose + H2O <=> AMP + D-Glucose 1-phosphate (R00951, EC 3.6.1.21). Catalysed by ADP-sugar diphosphatase: BDBG_03746.
* Starch <=> Dextrin + Maltose (R02112, EC 3.2.1.1). Catalysed by alpha-amylase: BDBG_04675, BDBG_07493, BDBG_08845.
* Maltose => D-Glucose. Maltose + H2O <=> 2 D-Glucose (R00028, EC 3.2.1.20). Catalysed by alpha-glucosidase: BDBG_07558, BDBG_17409.
* Maltodextrin => Maltose. Maltodextrin + H2O <=> Maltose (R11262, EC 3.2.1.1). Catalysed by alpha-amylase: BDBG_04675, BDBG_07493, BDBG_08845.
* Sucrose => D-Glucose + D-Fructose. Sucrose + H2O <=> D-Fructose + D-Glucose (R00801, EC 3.2.1.20). Catalysed by alpha-glucosidase: BDBG_07558, BDBG_17409.
* D-Fructose => D-Fructose 6-phosphate. ATP + D-Fructose <=> ADP + D-Fructose 6-phosphate (R00760, EC 2.7.1.1). Catalysed by hexokinase: BDBG_05425, BDBG_06922, BDBG_07036.
* UDP-glucose => 1,3-beta-D-Glucan. UDP-glucose + 1,3-beta-D-Glucan <=> UDP + 1,3-beta-D-Glucan (R03118, EC 2.4.1.34). Catalysed by 1,3-beta-glucan synthase: BDBG_00352.
* 1,3-beta-D-Glucan => D-Glucose. 1,3-beta-D-Glucan + H2O <=> D-Glucose + 1,3-beta-D-Glucan (R00308, EC 3.2.1.58). Catalysed by glucan 1,3-beta-glucosidase: BDBG_00226, BDBG_02155, BDBG_04625, BDBG_07480.
* beta-D-Glucoside => D-Glucose. beta-D-Glucoside + H2O <=> D-Glucose + ROH (R03527, EC 3.2.1.21). Catalysed by beta-glucosidase: BDBG_08423; beta-glucosidase: BDBG_05018, BDBG_05337, BDBG_02083.

## Other genes on the map
* BDBG_07973: trehalose 6-phosphate synthase [K22337]

## Modules complete in this genome
* Glycogen degradation, glycogen => glucose-6P (M00855)
* Glycogen biosynthesis, glucose-1P => glycogen/starch (M00854)
